Polynucleobacter paneuropaeus AP-Roav5-60-C2

Carbohydrate-active enzymes of this genome, by CAZy family (locus or protein name [GenBank protein]).
Taxonomy ID: 2527775
Lineage: cellular organisms; Bacteria; Pseudomonadati; Pseudomonadota; Betaproteobacteria; Burkholderiales; Burkholderiaceae; Polynucleobacter
Glycoside Hydrolases (GH) in 8 proteins; GlycosylTransferases (GT) in 31 proteins; Carbohydrate Esterases (CE) in 1 proteins; Carbohydrate-Binding Modules (CBM) in 1 proteins

GH3
  G6678_06585 (NagZ) [QWD33112.1]
GH23
  G6678_01975 [QWD32290.1]
  G6678_08625 [QWD33695.1]
  G6678_05245 [QWD33652.1]
GH33
  G6678_06400 [QWD33077.1]
GH73
  G6678_05675 (FlgJ) [QWD33656.1]
GH102
  G6678_00800 [QWD32081.1]
GH103
  G6678_06825 [QWD33158.1]
GT2
  G6678_01305 [QWD32170.1]
  G6678_01760 [QWD32252.1]
  G6678_02270 [QWD32344.1]
  G6678_02275 [QWD32345.1]
  G6678_01625 [QWD33591.1]
  G6678_06480 [QWD33093.1]
GT4
  G6678_01755 [QWD32251.1]
  G6678_01660 [QWD32233.1]
  G6678_05100 [QWD32842.1]
GT9
  G6678_02265 [QWD32343.1]
  G6678_01350 (WaaC) [QWD32178.1]
  G6678_07815 (WaaF) [QWD33331.1]
GT10
  G6678_01315 [QWD32172.1]
GT19
  G6678_03215 (LpxB) [QWD32514.1]
GT25
  G6678_01295 [QWD32168.1]
GT28
  G6678_00885 (MurG) [QWD33576.1]
GT30
  G6678_07690 [QWD33682.1]
GT41
  G6678_05755 [QWD32959.1]
  G6678_07730 [QWD33315.1]
  G6678_00640 [QWD32050.1]
GT51
  G6678_01145 (MtgA) [QWD32141.1]
  G6678_00495 [QWD32023.1]
GT83
  G6678_06470 [QWD33091.1]
GT102
  G6678_07725 (fragment) [QWD33314.1]
GT104
  G6678_06575 (EarP) [QWD33110.1]
GT114
  G6678_01740 [QWD32248.1]
GT119
  G6678_00880 (FtsW) [QWD32095.1]
  G6678_08755 (RodA) [QWD33501.1]
GTnc
  G6678_01285 [QWD32166.1]
  G6678_01725 [QWD32245.1]
  G6678_01750 [QWD32250.1]
CE11
  G6678_00920 [QWD33577.1]
CBM50
  G6678_03715 [QWD32608.1]